Fatty acid beta-oxidation in Neisseria arctica

Class: Lipid metabolism. Proteins placed by automatic annotation (unreviewed entries).

Member: long-chain-acyl-CoA dehydrogenase (EC 1.3.8.8); medium-chain acyl-CoA dehydrogenase (EC 1.3.8.7). Genes: fadE (PL75_00595, A0A0J0YUP9)
  a long-chain 2,3-saturated fatty acyl-CoA + oxidized [electron-transfer flavoprotein] + H(+) = a long-chain (2E)-enoyl-CoA + reduced [electron-transfer flavoprotein] [RHEA:17721]
  a medium-chain 2,3-saturated fatty acyl-CoA + oxidized [electron-transfer flavoprotein] + H(+) = a medium-chain (2E)-enoyl-CoA + reduced [electron-transfer flavoprotein] [RHEA:14477]
Member: 3-hydroxyacyl-CoA dehydrogenase (EC 1.1.1.35). Genes: PL75_00585 (A0A0J0YUS3)
  a (3S)-3-hydroxyacyl-CoA + NAD(+) = a 3-oxoacyl-CoA + NADH + H(+) [RHEA:22432]
